Organism: Devosia geojensis. Proteins placed by automatic annotation (unreviewed entries).

Sub-pathway: D-glyceraldehyde 3-phosphate and glycerone phosphate from D-glucose
Step 2 of 4: glucose-6-phosphate isomerase (EC 5.3.1.9). Genes: pgi (VE25_09365, A0A0F5FSZ2)
  alpha-D-glucose 6-phosphate = beta-D-fructose 6-phosphate [RHEA:11816]
Step 4 of 4: fructose-bisphosphate aldolase (EC 4.1.2.13). Genes: VE25_21035 (A0A0F5FCZ9)
  beta-D-fructose 1,6-bisphosphate = D-glyceraldehyde 3-phosphate + dihydroxyacetone phosphate [RHEA:14729]

Sub-pathway: D-glyceraldehyde 3-phosphate from glycerone phosphate
Step 1 of 1: triose-phosphate isomerase (EC 5.3.1.1). Genes: tpiA (VE25_12880, A0A0F5FRA4)
  D-glyceraldehyde 3-phosphate = dihydroxyacetone phosphate [RHEA:18585]

Sub-pathway: pyruvate from D-glyceraldehyde 3-phosphate
Step 2 of 5: phosphoglycerate kinase (EC 2.7.2.3). Genes: pgk (VE25_21025, A0A0F5FF34)
  (2R)-3-phosphoglycerate + ATP = (2R)-3-phospho-glyceroyl phosphate + ADP [RHEA:14801]
Step 3 of 5: phosphoglycerate mutase (2,3-diphosphoglycerate-dependent) (EC 5.4.2.11); phosphoglycerate mutase (2,3-diphosphoglycerate-independent) (EC 5.4.2.12). Genes: gpmI (VE25_19345, A0A0F5FG72), gpmA (VE25_01005, A0A0F5FZK0)
  (2R)-2-phosphoglycerate = (2R)-3-phosphoglycerate [RHEA:15901]
Step 4 of 5: phosphopyruvate hydratase (EC 4.2.1.11). Genes: eno (VE25_12850, A0A0F5FRC7)
  (2R)-2-phosphoglycerate = phosphoenolpyruvate + H2O [RHEA:10164]
Step 5 of 5: pyruvate kinase (EC 2.7.1.40). Genes: VE25_15365 (A0A0F5FQU5)
  pyruvate + ATP = phosphoenolpyruvate + ADP + H(+) [RHEA:18157]

Pathway: glycolysis (carbohydrate degradation) in Devosia geojensis.
